Organism: Dolosigranulum pigrum ATCC 51524. Proteins placed by automatic annotation (unreviewed entries).

Sub-pathway: XMP from xanthine
Step 1 of 1: xanthine phosphoribosyltransferase (EC 2.4.2.22). Genes: xpt (HMPREF9703_01599, H3NGB8)
  XMP + diphosphate = xanthine + 5-phospho-alpha-D-ribose 1-diphosphate [RHEA:10800]

Pathway: XMP biosynthesis via salvage pathway (purine metabolism) in Dolosigranulum pigrum ATCC 51524.
